UDP-alpha-D-glucuronate biosynthesis in Tenacibaculum gallaicum

Class: Nucleotide-sugar biosynthesis. Proteins placed by automatic annotation (unreviewed entries).

Sub-pathway: UDP-alpha-D-glucuronate from UDP-alpha-D-glucose
Step 1 of 1: UDP-glucose 6-dehydrogenase (EC 1.1.1.22). Genes: C7448_10913 (A0A3E0HH66)
  UDP-alpha-D-glucose + 2 NAD(+) + H2O = UDP-alpha-D-glucuronate + 2 NADH + 3 H(+) [RHEA:23596]
